Fam98b
Organism: Rattus norvegicus (translated from human by orthology)
Identifier: D4AE02

Regulation collected from pathway and interaction resources:
Foxp3 regulates transcription of Fam98b [HTRIdb; PMID 20554955]